DTTP biosynthesis in Adhaeribacter aerolatus

Class: Pyrimidine metabolism. Proteins placed by automatic annotation (unreviewed entries).

Member: thymidylate synthase (EC 2.1.1.45). Genes: thyA (AAE02nite_44680, A0A512B4B5)
  dUMP + (6R)-5,10-methylene-5,6,7,8-tetrahydrofolate = 7,8-dihydrofolate + dTMP [RHEA:12104]
